# Cytoskeleton organisation > microfilament network > actin polymerisation > Arp2/3 actin polymerization initiation complex > component ArpC1

Organism: Eragrostis curvula
Source: MapMan bin assignment (PLAZA 5.0)

Genes assigned to this bin (1):
- EJB05_19198

Identifier: 20.2.2.1.3
Parent bin: Cytoskeleton organisation > microfilament network > actin polymerisation > Arp2/3 actin polymerization initiation complex
